Organism: Caldimonas thermodepolymerans. Proteins placed by automatic annotation (unreviewed entries).

Member: anhydro-N-acetylmuramic acid kinase (EC 2.7.1.170). Genes: anmK (C1702_07380, A0A2S5T648)
  1,6-anhydro-N-acetyl-beta-muramate + ATP + H2O = N-acetyl-D-muramate 6-phosphate + ADP + H(+) [RHEA:24952]

Pathway: 1,6-anhydro-N-acetylmuramate degradation (amino-sugar metabolism) in Caldimonas thermodepolymerans.
